# NKIRAS2
Organism: Homo sapiens
Evidence: text mining, prediction, high-throughput screens or automatic expansion of pathway diagrams; not curated as such by hand
Identifier: Q9NYR9
Protein name: NF-kappa-B inhibitor-interacting Ras-like protein 2

Text-mined or predicted regulation:
1. Transcription factors without a cited paper, each regulates transcription of NKIRAS2: CEBPA, FOS, FOXP1, GATA2, HNF4A, STAT1, VDR [PAZAR, DoRothEA confidence D]; CTCF, EGR1 [ENCODE-proximal, PAZAR, DoRothEA confidence D]; E2F4 [ARACNe-GTEx, PAZAR, DoRothEA confidence D]; ETS1 [JASPAR, PAZAR, DoRothEA confidence C]; SP2 [ENCODE-proximal, ReMap, DoRothEA confidence D]; YY1 [ENCODE-proximal]